Organism: Zea mays
Source: MapMan bin assignment (MapMan store resource 537)

Regulatory protein (3):
- LOC103638524 (transcription factor SPEECHLESS)
- LOC100381548 (uncharacterized LOC100381548)
- LOC100194372 (uncharacterized LOC100194372)

Plasma membrane-to-nucleus signalling factor (7):
LOC100283052, LOC100501926, Zm00001d020650, LOC103644331, LOC103645987, LOC100275355, LOC109939996

Regulatory protein phosphatase (5):
LOC100192777, LOC100381465, LOC100383776, LOC103643688, LOC103650267

Regulatory protein kinase (1):
- LOC100285441 (uncharacterized LOC100285441)

Polarity scaffold protein (3):
- LOC100280405 (uncharacterized LOC100280405)
- LOC100275772 (uncharacterized LOC100275772)
- LOC103639738

MapMan bin: Cell division > asymmetric cell division
Identifier: 13.8
Parent bin: Cell division
Child terms with annotated genes: Cell division > asymmetric cell division > regulatory protein (SPCH) (3); Cell division > asymmetric cell division > plasma membrane-to-nucleus signalling factor (BRX) (7); Cell division > asymmetric cell division > regulatory protein phosphatase (BSL) (5); Cell division > asymmetric cell division > regulatory protein kinase (PAX) (1); Cell division > asymmetric cell division > polarity scaffold protein (POLAR) (3)
